# Peptidoglycan biosynthesis - Microbacterium galbinum
KEGG pathway mgab00550
Organism: Microbacterium galbinum (Prokaryotes > Bacteria > Actinomycetota > Microbacterium)
Genes are placed on KEGG's reference pathway by orthology. The organism may not use every step.
Only part of this genome's gene assignments is listed here.
Class: Metabolism > Glycan biosynthesis and metabolism

Reactions
UDP-N-acetyl-alpha-D-glucosamine => UDP-N-acetyl-3-(1-carboxyvinyl)-D-glucosamine. Phosphoenolpyruvate + UDP-N-acetyl-alpha-D-glucosamine <=> UDP-N-acetyl-3-(1-carboxyvinyl)-D-glucosamine + Orthophosphate (R00660, EC 2.5.1.7). Catalysed by UDP-N-acetylglucosamine 1-carboxyvinyltransferase: murA (KV396_13670).
UDP-N-acetyl-3-(1-carboxyvinyl)-D-glucosamine => UDP-N-acetylmuramate. UDP-N-acetylmuramate + NAD+ <=> UDP-N-acetyl-3-(1-carboxyvinyl)-D-glucosamine + NADH + H+ (R03191, EC 1.3.1.98). Catalysed by UDP-N-acetylmuramate dehydrogenase: KV396_02685.
UDP-N-acetylmuramate => UDP-N-acetylmuramoyl-L-alanine. ATP + UDP-N-acetylmuramate + L-Alanine <=> ADP + Orthophosphate + UDP-N-acetylmuramoyl-L-alanine (R03193, EC 6.3.2.8). Catalysed by UDP-N-acetylmuramate--alanine ligase: murC (KV396_16675).
UDP-N-acetylmuramoyl-L-alanine => UDP-N-acetylmuramoyl-L-alanyl-D-glutamate. ATP + UDP-N-acetylmuramoyl-L-alanine + D-Glutamate <=> ADP + Orthophosphate + UDP-N-acetylmuramoyl-L-alanyl-D-glutamate (R02783, EC 6.3.2.9). Catalysed by UDP-N-acetylmuramoylalanine--D-glutamate ligase: murD (KV396_16690).
UDP-N-acetylmuramoyl-L-alanyl-gamma-D-glutamyl-L-lysine + D-Alanyl-D-alanine => UDPMurNAc(oyl-L-Ala-D-gamma-Glu-L-Lys-D-Ala-D-Ala). ATP + UDP-N-acetylmuramoyl-L-alanyl-gamma-D-glutamyl-L-lysine + D-Alanyl-D-alanine <=> ADP + Orthophosphate + UDPMurNAc(oyl-L-Ala-D-gamma-Glu-L-Lys-D-Ala-D-Ala) (R04573, EC 6.3.2.10). Catalysed by UDP-N-acetylmuramoyl-tripeptide--D-alanyl-D-alanine ligase: KV396_16700.
UDPMurNAc(oyl-L-Ala-D-gamma-Glu-L-Lys-D-Ala-D-Ala) + di-trans,poly-cis-Undecaprenyl phosphate => MurAc(oyl-L-Ala-D-gamma-Glu-L-Lys-D-Ala-D-Ala)-diphospho-undecaprenol. UDPMurNAc(oyl-L-Ala-D-gamma-Glu-L-Lys-D-Ala-D-Ala) + di-trans,poly-cis-Undecaprenyl phosphate <=> UMP + MurAc(oyl-L-Ala-D-gamma-Glu-L-Lys-D-Ala-D-Ala)-diphospho-undecaprenol (R05629, EC 2.7.8.13). Catalysed by phospho-N-acetylmuramoyl-pentapeptide-transferase: mraY (KV396_16695).
MurAc(oyl-L-Ala-D-gamma-Glu-L-Lys-D-Ala-D-Ala)-diphospho-undecaprenol => Undecaprenyl-diphospho-N-acetylmuramoyl-(N-acetylglucosamine)-L-alanyl-gamma-D-glutamyl-L-lysyl-D-alanyl-D-alanine. MurAc(oyl-L-Ala-D-gamma-Glu-L-Lys-D-Ala-D-Ala)-diphospho-undecaprenol + UDP-N-acetyl-alpha-D-glucosamine <=> Undecaprenyl-diphospho-N-acetylmuramoyl-(N-acetylglucosamine)-L-alanyl-gamma-D-glutamyl-L-lysyl-D-alanyl-D-alanine + UDP (R05662, EC 2.4.1.227). Catalysed by UDP-N-acetylglucosamine--N-acetylmuramyl-(pentapeptide) pyrophosphoryl-undecaprenol N-acetylglucosamine transferase: KV396_16680.
UDP-N-acetylmuramoyl-L-alanyl-D-glutamate => UDP-N-acetylmuramoyl-L-alanyl-gamma-D-glutamyl-meso-2,6-diaminopimelate. ATP + UDP-N-acetylmuramoyl-L-alanyl-D-glutamate + meso-2,6-Diaminoheptanedioate <=> ADP + Orthophosphate + UDP-N-acetylmuramoyl-L-alanyl-gamma-D-glutamyl-meso-2,6-diaminopimelate (R02788, EC 6.3.2.13). Catalysed by UDP-N-acetylmuramoyl-L-alanyl-D-glutamate--2,6-diaminopimelate ligase: KV396_12985.
UDP-N-acetylmuramoyl-L-alanyl-gamma-D-glutamyl-meso-2,6-diaminopimelate + D-Alanyl-D-alanine => UDP-N-acetylmuramoyl-L-alanyl-D-glutamyl-6-carboxy-L-lysyl-D-alanyl-D-alanine. ATP + UDP-N-acetylmuramoyl-L-alanyl-gamma-D-glutamyl-meso-2,6-diaminopimelate + D-Alanyl-D-alanine <=> ADP + Orthophosphate + UDP-N-acetylmuramoyl-L-alanyl-D-glutamyl-6-carboxy-L-lysyl-D-alanyl-D-alanine (R04617, EC 6.3.2.10). Catalysed by UDP-N-acetylmuramoyl-tripeptide--D-alanyl-D-alanine ligase: KV396_16700.
UDP-N-acetylmuramoyl-L-alanyl-D-glutamyl-6-carboxy-L-lysyl-D-alanyl-D-alanine + di-trans,poly-cis-Undecaprenyl phosphate => Undecaprenyl-diphospho-N-acetylmuramoyl-L-alanyl-D-glutamyl-meso-2,6-diaminopimeloyl-D-alanyl-D-alanine. UDP-N-acetylmuramoyl-L-alanyl-D-glutamyl-6-carboxy-L-lysyl-D-alanyl-D-alanine + di-trans,poly-cis-Undecaprenyl phosphate <=> UMP + Undecaprenyl-diphospho-N-acetylmuramoyl-L-alanyl-D-glutamyl-meso-2,6-diaminopimeloyl-D-alanyl-D-alanine (R05630, EC 2.7.8.13). Catalysed by phospho-N-acetylmuramoyl-pentapeptide-transferase: mraY.
Undecaprenyl-diphospho-N-acetylmuramoyl-L-alanyl-D-glutamyl-meso-2,6-diaminopimeloyl-D-alanyl-D-alanine => Undecaprenyl-diphospho-N-acetylmuramoyl-(N-acetylglucosamine)-L-alanyl-D-glutamyl-meso-2,6-diaminopimeloyl-D-alanyl-D-alanine. Undecaprenyl-diphospho-N-acetylmuramoyl-L-alanyl-D-glutamyl-meso-2,6-diaminopimeloyl-D-alanyl-D-alanine + UDP-N-acetyl-alpha-D-glucosamine <=> Undecaprenyl-diphospho-N-acetylmuramoyl-(N-acetylglucosamine)-L-alanyl-D-glutamyl-meso-2,6-diaminopimeloyl-D-alanyl-D-alanine + UDP (R05032, EC 2.4.1.227). Catalysed by UDP-N-acetylglucosamine--N-acetylmuramyl-(pentapeptide) pyrophosphoryl-undecaprenol N-acetylglucosamine transferase: KV396_16680.
UDP-N-acetyl-3-(1-carboxyvinyl)-D-glucosamine => UDP-N-acetylmuramate. UDP-N-acetylmuramate + NADP+ <=> UDP-N-acetyl-3-(1-carboxyvinyl)-D-glucosamine + NADPH + H+ (R03192, EC 1.3.1.98). Catalysed by UDP-N-acetylmuramate dehydrogenase: KV396_02685.
D-Alanine <=> D-Alanyl-D-alanine. ATP + 2 D-Alanine <=> ADP + Orthophosphate + D-Alanyl-D-alanine (R01150, EC 6.3.2.4). Catalysed by D-alanine-D-alanine ligase: KV396_08020, KV396_13685.
trans,trans-Farnesyl diphosphate => di-trans,poly-cis-Undecaprenyl diphosphate. trans,trans-Farnesyl diphosphate + 8 Isopentenyl diphosphate <=> di-trans,poly-cis-Undecaprenyl diphosphate + 8 Diphosphate (R06447, EC 2.5.1.31). Catalysed by undecaprenyl diphosphate synthase: KV396_15890.
di-trans,poly-cis-Undecaprenyl diphosphate => di-trans,poly-cis-Undecaprenyl phosphate. di-trans,poly-cis-Undecaprenyl diphosphate + H2O <=> di-trans,poly-cis-Undecaprenyl phosphate + Orthophosphate (R05627, EC 3.6.1.27). Catalysed by undecaprenyl-diphosphatase: KV396_14360.

Other genes on the map
KV396_16705: penicillin-binding protein 2 [K03587; EC 3.4.16.4]
KV396_06715: FtsW/RodA/SpoVE family cell cycle protein [K03588; EC 2.4.99.28]
ftsW (KV396_16685): (GenBank) putative lipid II flippase FtsW [K03588; EC 2.4.99.28]
